Peptidoglycan biosynthesis in Desulfofarcimen acetoxidans DSM 771

Class: Cell wall biogenesis. Proteins placed by automatic annotation (unreviewed entries).

Member: D-alanine--D-alanine ligase (EC 6.3.2.4). Genes: ddl (Dtox_2148, C8VZ65)
  2 D-alanine + ATP = D-alanyl-D-alanine + ADP + phosphate + H(+) [RHEA:11224]
Member: UDP-N-acetylmuramate dehydrogenase (EC 1.3.1.98). Genes: murB (Dtox_1057, C8W475)
  UDP-N-acetyl-alpha-D-muramate + NADP(+) = UDP-N-acetyl-3-O-(1-carboxyvinyl)-alpha-D-glucosamine + NADPH + H(+) [RHEA:12248]
Member: glutamate racemase (EC 5.1.1.3). Genes: murI (Dtox_1755, C8VX36)
  L-glutamate = D-glutamate [RHEA:12813]
Member: UDP-N-acetylmuramoyl-L-alanine--D-glutamate ligase (EC 6.3.2.9). Genes: murD (Dtox_1053, C8W471)
  UDP-N-acetyl-alpha-D-muramoyl-L-alanine + D-glutamate + ATP = UDP-N-acetyl-alpha-D-muramoyl-L-alanyl-D-glutamate + ADP + phosphate + H(+) [RHEA:16429]
Member: UDP-N-acetylglucosamine 1-carboxyvinyltransferase (EC 2.5.1.7). Genes: murA (Dtox_0072, C8VVH0), murA (Dtox_4163, C8VZ86), murA (Dtox_1058, C8W476)
  phosphoenolpyruvate + UDP-N-acetyl-alpha-D-glucosamine = UDP-N-acetyl-3-O-(1-carboxyvinyl)-alpha-D-glucosamine + phosphate [RHEA:18681]
Member: UDP-N-acetylmuramate--L-alanine ligase (EC 6.3.2.8). Genes: murC (Dtox_1056, C8W474)
  UDP-N-acetyl-alpha-D-muramate + L-alanine + ATP = UDP-N-acetyl-alpha-D-muramoyl-L-alanine + ADP + phosphate + H(+) [RHEA:23372]
Member: UDP-N-acetylmuramoyl-L-alanyl-D-glutamate--2,6-diaminopimelate ligase (EC 6.3.2.13). Genes: murE (Dtox_1050, C8W468)
  UDP-N-acetyl-alpha-D-muramoyl-L-alanyl-D-glutamate + meso-2,6-diaminopimelate + ATP = UDP-N-acetyl-alpha-D-muramoyl-L-alanyl-gamma-D-glutamyl-meso-2,6-diaminopimelate + ADP + phosphate + H(+) [RHEA:23676]
Member: peptidoglycan glycosyltransferase (EC 2.4.99.28). Genes: Dtox_2389 (C8W0E5), Dtox_2820 (C8W1W4), rodA (Dtox_3332, C8W5R3), Dtox_1300 (C8W693)
  [GlcNAc-(1->4)-Mur2Ac(oyl-L-Ala-gamma-D-Glu-L-Lys-D-Ala-D-Ala)](n)-di-trans,octa-cis-undecaprenyl diphosphate + beta-D-GlcNAc-(1->4)-Mur2Ac(oyl-L-Ala-gamma-D-Glu-L-Lys-D-Ala-D-Ala)-di-trans,octa-cis-undecaprenyl diphosphate = [GlcNAc-(1->4)-Mur2Ac(oyl-L-Ala-gamma-D-Glu-L-Lys-D-Ala-D-Ala)](n+1)-di-trans,octa-cis-undecaprenyl diphosphate + di-trans,octa-cis-undecaprenyl diphosphate + H(+) [RHEA:23708]
Member: UDP-N-acetylmuramoyl-tripeptide--D-alanyl-D-alanine ligase (EC 6.3.2.10). Genes: murF (Dtox_1051, C8W469)
  D-alanyl-D-alanine + UDP-N-acetyl-alpha-D-muramoyl-L-alanyl-gamma-D-glutamyl-meso-2,6-diaminopimelate + ATP = UDP-N-acetyl-alpha-D-muramoyl-L-alanyl-gamma-D-glutamyl-meso-2,6-diaminopimeloyl-D-alanyl-D-alanine + ADP + phosphate + H(+) [RHEA:28374]
Member: phospho-N-acetylmuramoyl-pentapeptide-transferase (EC 2.7.8.13). Genes: mraY (Dtox_1052, C8W470)
  UDP-N-acetyl-alpha-D-muramoyl-L-alanyl-gamma-D-glutamyl-meso-2,6-diaminopimeloyl-D-alanyl-D-alanine + di-trans,octa-cis-undecaprenyl phosphate = di-trans,octa-cis-undecaprenyl diphospho-N-acetyl-alpha-D-muramoyl-L-alanyl-D-glutamyl-meso-2,6-diaminopimeloyl-D-alanyl-D-alanine + UMP [RHEA:28386]
Member: undecaprenyldiphospho-muramoylpentapeptide beta-N-acetylglucosaminyltransferase (EC 2.4.1.227). Genes: murG (Dtox_1055, C8W473), murG (Dtox_3141, C8W4K2)
  di-trans,octa-cis-undecaprenyl diphospho-N-acetyl-alpha-D-muramoyl-L-alanyl-D-glutamyl-meso-2,6-diaminopimeloyl-D-alanyl-D-alanine + UDP-N-acetyl-alpha-D-glucosamine = di-trans,octa-cis-undecaprenyl diphospho-[N-acetyl-alpha-D-glucosaminyl-(1->4)]-N-acetyl-alpha-D-muramoyl-L-alanyl-D-glutamyl-meso-2,6-diaminopimeloyl-D-alanyl-D-alanine + UDP + H(+) [RHEA:31227]
Member: lipid II isoglutaminyl synthase (glutamine-hydrolyzing) (EC 6.3.5.13); glutaminase (EC 3.5.1.2). Genes: gatD (Dtox_1154, C8W4H1)
  beta-D-GlcNAc-(1->4)-Mur2Ac(oyl-L-Ala-gamma-D-Glu-L-Lys-D-Ala-D-Ala)-di-trans,octa-cis-undecaprenyl diphosphate + L-glutamine + ATP + H2O = beta-D-GlcNAc-(1->4)-Mur2Ac(oyl-L-Ala-D-isoglutaminyl-L-Lys-D-Ala-D-Ala)-di-trans,octa-cis-undecaprenyl diphosphate + L-glutamate + ADP + phosphate + H(+) [RHEA:57928]
  L-glutamine + H2O = L-glutamate + NH4(+) [RHEA:15889]
Member: lipid II isoglutaminyl synthase (glutamine-hydrolyzing) (EC 6.3.5.13). Genes: murT (Dtox_1153, C8W4H0)
  beta-D-GlcNAc-(1->4)-Mur2Ac(oyl-L-Ala-gamma-D-Glu-L-Lys-D-Ala-D-Ala)-di-trans,octa-cis-undecaprenyl diphosphate + L-glutamine + ATP + H2O = beta-D-GlcNAc-(1->4)-Mur2Ac(oyl-L-Ala-D-isoglutaminyl-L-Lys-D-Ala-D-Ala)-di-trans,octa-cis-undecaprenyl diphosphate + L-glutamate + ADP + phosphate + H(+) [RHEA:57928]
  beta-D-GlcNAc-(1->4)-Mur2Ac(oyl-L-Ala-gamma-D-O-P-Glu-L-Lys-D-Ala-D-Ala)-di-trans,octa-cis-undecaprenyl diphosphate + NH4(+) = beta-D-GlcNAc-(1->4)-Mur2Ac(oyl-L-Ala-D-isoglutaminyl-L-Lys-D-Ala-D-Ala)-di-trans,octa-cis-undecaprenyl diphosphate + phosphate + H(+) [RHEA:57932]
  beta-D-GlcNAc-(1->4)-Mur2Ac(oyl-L-Ala-gamma-D-Glu-L-Lys-D-Ala-D-Ala)-di-trans,octa-cis-undecaprenyl diphosphate + ATP = beta-D-GlcNAc-(1->4)-Mur2Ac(oyl-L-Ala-gamma-D-O-P-Glu-L-Lys-D-Ala-D-Ala)-di-trans,octa-cis-undecaprenyl diphosphate + ADP [RHEA:59488]
Other members. Genes: Dtox_3627 (C8VWH5), Dtox_3974 (C8VY38), Dtox_2063 (C8VYY2), Dtox_2409 (C8W0G5), amj (Dtox_0761, C8W207), Dtox_0200 (C8W2Z7), Dtox_1005 (C8W3C4), Dtox_3178 (C8W4N4), Dtox_1315 (C8W6A8)
